Protein homeostasis > proteolysis > metallopeptidase activities > FtsH endopeptidase activities
Citrus clementina, MapMan bin assignment (PLAZA 5.0)

Identifier: 19.4.5.8
Parent bin: Protein homeostasis > proteolysis > metallopeptidase activities
Child terms with annotated genes: Protein homeostasis > proteolysis > metallopeptidase activities > FtsH endopeptidase activities > FtsH mitochondrial protease complexes (5); Protein homeostasis > proteolysis > metallopeptidase activities > FtsH endopeptidase activities > FtsH plastidial protease complexes (4)

Protein homeostasis > proteolysis > metallopeptidase activities > FtsH endopeptidase activities > FtsH mitochondrial protease complexes (5):
Ciclev10006435m.g, LOC18034814, LOC18038748, LOC18053582, LOC18054859

Protein homeostasis > proteolysis > metallopeptidase activities > FtsH endopeptidase activities > FtsH plastidial protease complexes (4):
- LOC18033774 (phosphomethylpyrimidine synthase, chloroplastic)
- LOC18038137 (pentatricopeptide repeat-containing protein At2g36730)
- LOC18042407 (ATP-dependent zinc metalloprotease FTSH 5, chloroplastic)
- LOC18051570 (ATP-dependent zinc metalloprotease FTSH 2, chloroplastic)
